Vitamin B6 metabolism - Candidatus Pseudomonas adelgestsugas
KEGG pathway pade00750
Organism: Candidatus Pseudomonas adelgestsugas (Prokaryotes > Bacteria > other Gammaproteobacteria > Pseudomonas)
Genes are placed on KEGG's reference pathway by orthology. The organism may not use every step.
Class: Metabolism > Metabolism of cofactors and vitamins

[Pyridoxal phosphate biosynthesis, erythrose-4P => pyridoxal-P (module M00124, complete in this genome)]
(1) D-Erythrose 4-phosphate <=> 4-Phospho-D-erythronate. D-Erythrose 4-phosphate + NAD+ + H2O <=> 4-Phospho-D-erythronate + NADH + H+ (R01825, EC 1.2.1.72). Catalysed by D-erythrose 4-phosphate dehydrogenase: epd (C3B55_00102).
(2) 4-Phospho-D-erythronate <=> 2-Oxo-3-hydroxy-4-phosphobutanoate. 4-Phospho-D-erythronate + NAD+ <=> 2-Oxo-3-hydroxy-4-phosphobutanoate + NADH + H+ (R04210, EC 1.1.1.290). Catalysed by erythronate-4-phosphate dehydrogenase: pdxB (C3B55_00719).
(3) 2-Oxo-3-hydroxy-4-phosphobutanoate <=> O-Phospho-4-hydroxy-L-threonine. O-Phospho-4-hydroxy-L-threonine + 2-Oxoglutarate <=> 2-Oxo-3-hydroxy-4-phosphobutanoate + L-Glutamate (R05085, EC 2.6.1.52). Catalysed by phosphoserine aminotransferase: serC (C3B55_00697).
(4) O-Phospho-4-hydroxy-L-threonine => 2-Amino-3-oxo-4-phosphonooxybutyrate. O-Phospho-4-hydroxy-L-threonine + NAD+ <=> 2-Amino-3-oxo-4-phosphonooxybutyrate + NADH + H+ (R05681, EC 1.1.1.262). Catalysed by 4-hydroxythreonine-4-phosphate dehydrogenase: pdxA1 (C3B55_00118).
(5) 2-Amino-3-oxo-4-phosphonooxybutyrate => 3-Amino-2-oxopropyl phosphate. 2-Amino-3-oxo-4-phosphonooxybutyrate <=> 3-Amino-2-oxopropyl phosphate + CO2 (R07406, EC 1.1.1.262). Catalysed by 4-hydroxythreonine-4-phosphate dehydrogenase: pdxA1.
(6) 3-Amino-2-oxopropyl phosphate => Pyridoxine phosphate. 3-Amino-2-oxopropyl phosphate + 1-Deoxy-D-xylulose 5-phosphate <=> Pyridoxine phosphate + Orthophosphate + 2 H2O (R05838, EC 2.6.99.2). Catalysed by pyridoxine 5-phosphate synthase: pdxJ (C3B55_00555).
(7) Pyridoxine phosphate => Pyridoxal phosphate. Pyridoxine phosphate + Oxygen <=> Hydrogen peroxide + Pyridoxal phosphate (R00278, EC 1.4.3.5). Catalysed by pyridoxamine 5'-phosphate oxidase: pdxH (C3B55_00743).

[Further reactions]
  O-Phospho-4-hydroxy-L-threonine => 4-Hydroxy-L-threonine. O-Phospho-4-hydroxy-L-threonine + H2O <=> 4-Hydroxy-L-threonine + Orthophosphate (R05086, EC 4.2.3.1). Catalysed by threonine synthase: thrC (C3B55_00937).
  Pyridoxine <=> Pyridoxal. Pyridoxine + Oxygen <=> Pyridoxal + Hydrogen peroxide (R01711, EC 1.4.3.5). Catalysed by pyridoxamine 5'-phosphate oxidase: pdxH.
  Pyridoxamine phosphate => Pyridoxal phosphate. Pyridoxamine phosphate + H2O + Oxygen <=> Pyridoxal phosphate + Ammonia + Hydrogen peroxide (R00277, EC 1.4.3.5). Catalysed by pyridoxamine 5'-phosphate oxidase: pdxH.
  Pyridoxamine <=> Pyridoxal. Pyridoxamine + H2O + Oxygen <=> Pyridoxal + Ammonia + Hydrogen peroxide (R01710, EC 1.4.3.5). Catalysed by pyridoxamine 5'-phosphate oxidase: pdxH.

[Modules complete in this genome]
  Pyridoxal phosphate biosynthesis, erythrose-4P => pyridoxal-P (M00124)
